Pathway: Glycolysis / Gluconeogenesis - Komagataeibacter medellinensis
KEGG pathway gxy00010
Organism: Komagataeibacter medellinensis (Prokaryotes > Bacteria > Alphaproteobacteria > Komagataeibacter)
Projected from a reference pathway through KEGG orthologs, so not all of it need apply to this organism.
Class: Metabolism > Carbohydrate metabolism

## Glycolysis, core module involving three-carbon compounds (module M00002, complete in this genome)
Step 1: Glycerone phosphate <=> D-Glyceraldehyde 3-phosphate. D-Glyceraldehyde 3-phosphate <=> Glycerone phosphate (R01015, EC 5.3.1.1). Catalysed by triosephosphate isomerase (TIM): GLX_07630.
Step 2: D-Glyceraldehyde 3-phosphate <=> 3-Phospho-D-glyceroyl phosphate. D-Glyceraldehyde 3-phosphate + Orthophosphate + NAD+ <=> 3-Phospho-D-glyceroyl phosphate + NADH + H+ (R01061, EC 1.2.1.12). Catalysed by glyceraldehyde 3-phosphate dehydrogenase (phosphorylating): GLX_24640.
Step 3: 3-Phospho-D-glyceroyl phosphate <=> 3-Phospho-D-glycerate. ATP + 3-Phospho-D-glycerate <=> ADP + 3-Phospho-D-glyceroyl phosphate (R01512, EC 2.7.2.3). Catalysed by phosphoglycerate kinase: GLX_24630.
Step 4: 3-Phospho-D-glycerate <=> 2-Phospho-D-glycerate. 2-Phospho-D-glycerate <=> 3-Phospho-D-glycerate (R01518, EC 5.4.2.12). Catalysed by 2,3-bisphosphoglycerate-independent phosphoglycerate mutase: GLX_10130.
Step 5: 2-Phospho-D-glycerate <=> Phosphoenolpyruvate. 2-Phospho-D-glycerate <=> Phosphoenolpyruvate + H2O (R00658, EC 4.2.1.11). Catalysed by enolase 1/2/3: GLX_05920.
Step 6: Phosphoenolpyruvate => Pyruvate. ATP + Pyruvate <=> ADP + Phosphoenolpyruvate (R00200, EC 2.7.1.40). Catalysed by pyruvate kinase: GLX_01730, GLX_17590.

## Pyruvate oxidation, pyruvate => acetyl-CoA (module M00307, complete in this genome)
Step 1: Pyruvate + Thiamin diphosphate => 2-(alpha-Hydroxyethyl)thiamine diphosphate. Pyruvate + Thiamin diphosphate <=> 2-(alpha-Hydroxyethyl)thiamine diphosphate + CO2 (R00014, EC 1.2.4.1, 4.1.1.1). Catalysed by pyruvate dehydrogenase E1 component subunit alpha: GLX_07560; pyruvate dehydrogenase E1 component subunit beta: GLX_07550; pyruvate decarboxylase: GLX_13670.
Step 2: 2-(alpha-Hydroxyethyl)thiamine diphosphate + Enzyme N6-(lipoyl)lysine <=> [Dihydrolipoyllysine-residue acetyltransferase] S-acetyldihydrolipoyllysine + Thiamin diphosphate (R03270, EC 1.2.4.1). Catalysed by pyruvate dehydrogenase E1 component subunit alpha: GLX_07560; pyruvate dehydrogenase E1 component subunit beta: GLX_07550.
Step 3: [Dihydrolipoyllysine-residue acetyltransferase] S-acetyldihydrolipoyllysine <=> Acetyl-CoA + Enzyme N6-(dihydrolipoyl)lysine. Acetyl-CoA + Enzyme N6-(dihydrolipoyl)lysine <=> CoA + [Dihydrolipoyllysine-residue acetyltransferase] S-acetyldihydrolipoyllysine (R02569, EC 2.3.1.12). Catalysed by pyruvate dehydrogenase E2 component (dihydrolipoyllysine-residue acetyltransferase): GLX_07540, GLX_27630.
Alternative to steps 1-3: Pyruvate => Acetyl-CoA. Pyruvate + CoA + NAD+ <=> Acetyl-CoA + CO2 + NADH + H+ (R00209, EC 1.2.1.104). Catalysed by pyruvate dehydrogenase E1 component subunit alpha: GLX_07560; pyruvate dehydrogenase E1 component subunit beta: GLX_07550; dihydrolipoyl dehydrogenase: GLX_07530, GLX_19840; pyruvate dehydrogenase E2 component (dihydrolipoyllysine-residue acetyltransferase): GLX_07540, GLX_27630.
Step 4: Enzyme N6-(dihydrolipoyl)lysine <=> Enzyme N6-(lipoyl)lysine. Enzyme N6-(dihydrolipoyl)lysine + NAD+ <=> Enzyme N6-(lipoyl)lysine + NADH + H+ (R07618, EC 1.8.1.4). Catalysed by dihydrolipoyl dehydrogenase: GLX_07530, GLX_19840.

## Glycolysis (Embden-Meyerhof pathway), glucose => pyruvate (module M00001, partly present)
Step 1: alpha-D-Glucose => alpha-D-Glucose 6-phosphate. ATP + alpha-D-Glucose <=> ADP + alpha-D-Glucose 6-phosphate (R01786, EC 2.7.1.2). Catalysed by glucokinase: GLX_27370.
Step 2: alpha-D-Glucose 6-phosphate <=> D-Fructose 6-phosphate (R13199, EC 5.3.1.9). Catalysed by transaldolase / glucose-6-phosphate isomerase: GLX_20710.
Step 3: D-Fructose 6-phosphate => D-Fructose 1,6-bisphosphate. Reaction R00756 or R05805. No gene is listed for this step.
Step 4: D-Fructose 1,6-bisphosphate <=> Glycerone phosphate + D-Glyceraldehyde 3-phosphate (R01068, EC 4.1.2.13). Catalysed by fructose-bisphosphate aldolase, class I: GLX_02230; fructose-bisphosphate aldolase, class II: GLX_02880.
Step 5: Glycerone phosphate <=> D-Glyceraldehyde 3-phosphate. Reaction R01015 (GLX_07630), as in step 1 of module M00002.
Step 6: D-Glyceraldehyde 3-phosphate <=> 3-Phospho-D-glyceroyl phosphate. Reaction R01061 (GLX_24640), as in step 2 of module M00002.
Step 7: 3-Phospho-D-glyceroyl phosphate <=> 3-Phospho-D-glycerate. Reaction R01512 (GLX_24630), as in step 3 of module M00002.
Step 8: 3-Phospho-D-glycerate <=> 2-Phospho-D-glycerate. Reaction R01518 (GLX_10130), as in step 4 of module M00002.
Step 9: 2-Phospho-D-glycerate <=> Phosphoenolpyruvate. Reaction R00658 (GLX_05920), as in step 5 of module M00002.
Step 10: Phosphoenolpyruvate => Pyruvate. Reaction R00200 (GLX_01730, GLX_17590), as in step 6 of module M00002.

## Further reactions
D-Fructose 1,6-bisphosphate => D-Fructose 6-phosphate. D-Fructose 1,6-bisphosphate + H2O <=> D-Fructose 6-phosphate + Orthophosphate (R00762, EC 3.1.3.11). Catalysed by fructose-1,6-bisphosphatase II / sedoheptulose-1,7-bisphosphatase: GLX_02870.
alpha-D-Glucose <=> beta-D-Glucose (R01602, EC 5.1.3.3). Catalysed by aldose 1-epimerase: GLX_14970, GLX_26160.
beta-D-Glucose => beta-D-Glucose 6-phosphate. ATP + beta-D-Glucose <=> ADP + beta-D-Glucose 6-phosphate (R01600, EC 2.7.1.2). Catalysed by glucokinase: GLX_27370.
alpha-D-Glucose 6-phosphate <=> beta-D-Glucose 6-phosphate (R02739, EC 5.3.1.9). Catalysed by transaldolase / glucose-6-phosphate isomerase: GLX_20710.
alpha-D-Glucose 6-phosphate <=> beta-D-Fructose 6-phosphate (R02740, EC 5.3.1.9). Catalysed by transaldolase / glucose-6-phosphate isomerase: GLX_20710.
Pyruvate <=> Phosphoenolpyruvate. ATP + Pyruvate + Orthophosphate <=> AMP + Phosphoenolpyruvate + Diphosphate (R00206, EC 2.7.9.1). Catalysed by pyruvate, orthophosphate dikinase: GLX_11500.
Acetate => Acetyl-CoA. ATP + Acetate + CoA <=> AMP + Diphosphate + Acetyl-CoA (R00235, EC 6.2.1.1). Catalysed by acetyl-CoA synthetase: GLX_01120.
2-(alpha-Hydroxyethyl)thiamine diphosphate => Acetaldehyde. Acetaldehyde + Thiamin diphosphate <=> 2-(alpha-Hydroxyethyl)thiamine diphosphate (R00755, EC 4.1.1.1). Catalysed by pyruvate decarboxylase: GLX_13670.
Acetaldehyde <=> Acetate. Acetaldehyde + NAD+ + H2O <=> Acetate + NADH + H+ (R00710, EC 1.2.1.3). Catalysed by aldehyde dehydrogenase (NAD+): GLX_00700.
Acetaldehyde <=> Acetate. Acetaldehyde + NADP+ + H2O <=> Acetate + NADPH + H+ (R00711, EC 1.2.1.-). Catalysed by aldehyde dehydrogenase: GLX_11750.
Ethanol <=> Acetaldehyde. Ethanol + NADP+ <=> Acetaldehyde + NADPH + H+ (R00746, EC 1.1.1.2). Catalysed by alcohol dehydrogenase (NADP+): GLX_03680.
Ethanol <=> Acetaldehyde. Ethanol + NAD+ <=> Acetaldehyde + NADH + H+ (R00754, EC 1.1.1.1). Catalysed by S-(hydroxymethyl)glutathione dehydrogenase / alcohol dehydrogenase: GLX_06680; alcohol dehydrogenase, propanol-preferring: GLX_07290, GLX_21790.
D-Glucose 1-phosphate <=> alpha-D-Glucose 6-phosphate (R00959, EC 5.4.2.2). Catalysed by phosphoglucomutase: GLX_05310.
Ethanol => Acetaldehyde. Ethanol + Ubiquinone <=> Acetaldehyde + Ubiquinol (R09479, EC 1.1.5.5). Catalysed by alcohol dehydrogenase (quinone), dehydrogenase subunit: GLX_26610; alcohol dehydrogenase (quinone), cytochrome c subunit: GLX_26600.

## Modules complete in this genome
Glycolysis, core module involving three-carbon compounds (M00002)
Pyruvate oxidation, pyruvate => acetyl-CoA (M00307)
